Protein biosynthesis > organelle machinery > plastidial ribosome > plastidial ribosome-associated proteins > hibernation-promoting factor (PSRP1)
Amborella trichopoda, MapMan bin assignment (PLAZA 5.0)

Identifier: 17.7.2.3.1
Parent bin: Protein biosynthesis > organelle machinery > plastidial ribosome > plastidial ribosome-associated proteins

Genes assigned to this bin (1):
- ATR1155G047
